Chorismate biosynthesis in Zhouia amylolytica AD3

Class: Metabolic intermediate biosynthesis. Proteins placed by automatic annotation (unreviewed entries).

Sub-pathway: chorismate from D-erythrose 4-phosphate and phosphoenolpyruvate
Step 3 of 7: 3-dehydroquinate dehydratase (EC 4.2.1.10). Genes: aroQ (P278_06150, W2UT75)
  3-dehydroquinate = 3-dehydroshikimate + H2O [RHEA:21096]
Step 5 of 7: shikimate kinase (EC 2.7.1.71). Genes: aroK (P278_19210, W2UNW7)
  shikimate + ATP = 3-phosphoshikimate + ADP + H(+) [RHEA:13121]
Step 6 of 7: 3-phosphoshikimate 1-carboxyvinyltransferase (EC 2.5.1.19). Genes: aroA (P278_21690, W2UNG4)
  3-phosphoshikimate + phosphoenolpyruvate = 5-O-(1-carboxyvinyl)-3-phosphoshikimate + phosphate [RHEA:21256]
Step 7 of 7: chorismate synthase (EC 4.2.3.5). Genes: aroC (P278_11680, W2UPM8)
  5-O-(1-carboxyvinyl)-3-phosphoshikimate = chorismate + phosphate [RHEA:21020]
